Fatty acid and lipid metabolism

Organism: Avena sativa
Source: Plant Reactome R-ASA-3906998; GO: lipid metabolic process (GO:0006629)

Inferred computationally, by protein orthology, from the curated rice pathway; names of forms and residue numbers follow that pathway's proteins.

Part of: Metabolism and regulation
Contains the pathways:
- Choline biosynthesis I (followed by: Choline biosynthesis III)
- Choline biosynthesis III
- Acyl-CoA synthetase pathway
- Cholesterol biosynthesis I
- Cholesterol biosynthesis II (via 24,25-dihydrolanosterol)
- Cholesterol biosynthesis III (via desmosterol)
- Glycolipid desaturation
- Lipid-A-precursor biosynthesis
- Cardiolipin biosynthesis
- Phospholipid biosynthesis I
- Sphingolipid metabolism

Participating genes (sub-pathways included) (120): AVESA.00001b.r3.1Ag0000637, AVESA.00001b.r3.1Ag0001051, AVESA.00001b.r3.1Ag0001927, AVESA.00001b.r3.1Ag0001961, AVESA.00001b.r3.1Ag0002363, AVESA.00001b.r3.1Ag0002548, AVESA.00001b.r3.1Ag0003370, AVESA.00001b.r3.1Ag0003436, AVESA.00001b.r3.1Ag0003473, AVESA.00001b.r3.1Cg0001245, AVESA.00001b.r3.1Cg0001777, AVESA.00001b.r3.1Dg0000605, AVESA.00001b.r3.1Dg0001045, AVESA.00001b.r3.1Dg0001868, AVESA.00001b.r3.1Dg0001949, AVESA.00001b.r3.1Dg0001982, AVESA.00001b.r3.1Dg0002381, AVESA.00001b.r3.1Dg0003482, AVESA.00001b.r3.2Ag0000064, AVESA.00001b.r3.2Ag0001645, AVESA.00001b.r3.2Ag0002499, AVESA.00001b.r3.2Cg0000658, AVESA.00001b.r3.2Cg0000851, AVESA.00001b.r3.2Cg0002363, AVESA.00001b.r3.2Dg0000602, AVESA.00001b.r3.2Dg0001020, AVESA.00001b.r3.2Dg0001571, AVESA.00001b.r3.2Dg0002629, AVESA.00001b.r3.3Ag0000228, AVESA.00001b.r3.3Ag0000987, AVESA.00001b.r3.3Ag0002101, AVESA.00001b.r3.3Ag0002131, AVESA.00001b.r3.3Cg0002349, AVESA.00001b.r3.3Cg0002381, AVESA.00001b.r3.3Cg0002698, AVESA.00001b.r3.3Cg0002725, AVESA.00001b.r3.3Dg0001656, AVESA.00001b.r3.3Dg0001682, AVESA.00001b.r3.3Dg0001976, AVESA.00001b.r3.3Dg0001999, AVESA.00001b.r3.3Dg0002011, AVESA.00001b.r3.3Dg0002040, AVESA.00001b.r3.3Dg0002737, AVESA.00001b.r3.4Ag0001833, AVESA.00001b.r3.4Ag0002458, AVESA.00001b.r3.4Ag0002517, AVESA.00001b.r3.4Ag0002729, AVESA.00001b.r3.4Ag0002873, AVESA.00001b.r3.4Ag0002886, AVESA.00001b.r3.4Ag0003464, AVESA.00001b.r3.4Ag0003699, AVESA.00001b.r3.4Ag0003747, AVESA.00001b.r3.4Ag0003895, AVESA.00001b.r3.4Cg0000370, AVESA.00001b.r3.4Cg0000808, AVESA.00001b.r3.4Cg0001004, AVESA.00001b.r3.4Cg0001502, AVESA.00001b.r3.4Cg0003284, AVESA.00001b.r3.4Cg0003320, AVESA.00001b.r3.4Cg0003462, AVESA.00001b.r3.4Dg0000027, AVESA.00001b.r3.4Dg0000065, AVESA.00001b.r3.4Dg0002186, AVESA.00001b.r3.4Dg0003007, AVESA.00001b.r3.4Dg0003225, AVESA.00001b.r3.4Dg0003591, AVESA.00001b.r3.4Dg0003796, AVESA.00001b.r3.4Dg0003842, AVESA.00001b.r3.5Ag0000347, AVESA.00001b.r3.5Ag0000460, AVESA.00001b.r3.5Ag0001429, AVESA.00001b.r3.5Ag0001703, AVESA.00001b.r3.5Ag0001975, AVESA.00001b.r3.5Ag0002113, AVESA.00001b.r3.5Ag0003116, AVESA.00001b.r3.5Cg0000538, AVESA.00001b.r3.5Cg0000898, AVESA.00001b.r3.5Cg0001211, AVESA.00001b.r3.5Cg0001531, AVESA.00001b.r3.5Cg0001696, AVESA.00001b.r3.5Cg0002697, AVESA.00001b.r3.5Cg0003241, AVESA.00001b.r3.5Dg0000063, AVESA.00001b.r3.5Dg0000092, AVESA.00001b.r3.5Dg0001062, AVESA.00001b.r3.5Dg0001281, AVESA.00001b.r3.5Dg0001545, AVESA.00001b.r3.5Dg0001673, AVESA.00001b.r3.5Dg0002619, AVESA.00001b.r3.5Dg0002933, AVESA.00001b.r3.6Ag0000110, AVESA.00001b.r3.6Ag0000834, AVESA.00001b.r3.6Ag0001025, AVESA.00001b.r3.6Ag0001105, AVESA.00001b.r3.6Ag0001271, AVESA.00001b.r3.6Ag0002840, AVESA.00001b.r3.6Cg0001399, AVESA.00001b.r3.6Cg0001596, AVESA.00001b.r3.6Cg0001857, AVESA.00001b.r3.6Cg0002772, AVESA.00001b.r3.6Cg0002991, AVESA.00001b.r3.6Cg0003090, AVESA.00001b.r3.6Cg0003277, AVESA.00001b.r3.6Cg0003579, AVESA.00001b.r3.6Dg0000540, AVESA.00001b.r3.6Dg0000716, AVESA.00001b.r3.6Dg0000792, AVESA.00001b.r3.6Dg0000951, AVESA.00001b.r3.7Ag0000700, AVESA.00001b.r3.7Ag0001977, AVESA.00001b.r3.7Cg0000452, AVESA.00001b.r3.7Cg0001907, AVESA.00001b.r3.7Cg0003052, AVESA.00001b.r3.7Cg0003055, AVESA.00001b.r3.7Dg0000965, AVESA.00001b.r3.7Dg0002113, AVESA.00001b.r3.7Dg0002547, AVESA.00001b.r3.7Dg0003445, AVESA.00001b.r3.Ung0000010, AVESA.00001b.r3.Ung0000330